MapMan bin: Phytohormone action > signalling peptides > NCRP (non-cysteine-rich-peptide) category > CLE-peptide activity
Species: Quercus lobata
Database: MapMan bin assignment (PLAZA 5.0)
Identifier: 11.10.1.10
Parent bin: Phytohormone action > signalling peptides > NCRP (non-cysteine-rich-peptide) category
Child terms with annotated genes: Phytohormone action > signalling peptides > NCRP (non-cysteine-rich-peptide) category > CLE-peptide activity > CLE-precursor polypeptide (15)

Phytohormone action > signalling peptides > NCRP (non-cysteine-rich-peptide) category > CLE-peptide activity > CLE-precursor polypeptide (15):
- QL12p017912
- CLE16 (CLAVATA3/ESR-RELATED 16)
- QL01p042495
- QL05p044421
- QL01p001040
- QL05p044725
- QL11p009921
- QL05p044466
- QL01p016614
- QL03p071059
- CLE25 (CLAVATA3/ESR-RELATED 25)
- QL05p044482
- LOC115966101 (CLAVATA3/ESR (CLE)-related protein 12-like)
- QL03p070744
- QL07p011743
